Non-homologous end-joining - Corynebacterium wankanglinii
KEGG pathway cwk03450
Organism: Corynebacterium wankanglinii (Prokaryotes > Bacteria > Actinomycetota > Corynebacterium)
Genes are placed on KEGG's reference pathway by orthology. The organism may not use every step.
Class: Genetic Information Processing > Replication and repair

[Genes]
IA203_04865: Ku protein [K10979]
IA203_04870: ATP-dependent DNA ligase [K01971; EC 6.5.1.1]
